A KEGG organism pathway
Organism: Nitratidesulfovibrio liaohensis (Prokaryotes > Bacteria > Thermodesulfobacteriota > Nitratidesulfovibrio)
The steps and any description are KEGG's general ones. This genome's genes are matched to them by orthology.
Only part of this genome's gene assignments is listed here.

Genes
icd (KPS_001985): isocitrate dehydrogenase [K00031; EC 1.1.1.42]
KPS_000353: long-chain fatty acid--CoA ligase [K01897; EC 6.2.1.3]
KPS_002608: long-chain fatty acid--CoA ligase [K01897; EC 6.2.1.3]
KPS_002225: superoxide dismutase, Fe-Mn family [K04564; EC 1.15.1.1]

This pathway is Peroxisome - Nitratidesulfovibrio liaohensis.
KEGG pathway clih04146
Class: Cellular Processes > Transport and catabolism

Peroxisomes are essential organelles that play a key role in redox signalling and lipid homeostasis. They contribute to many crucial metabolic processes such as fatty acid oxidation, biosynthesis of ether lipids and free radical detoxification. The biogenesis of peroxisomes starts with the early peroxins PEX3, PEX16 and PEX19 and proceeds via several steps. The import of membrane proteins into peroxisomes needs PEX19 for recognition, targeting and insertion via docking at PEX3. Matrix proteins in the cytosol are recognized by peroxisomal targeting signals (PTS) and transported to the docking complex at the peroxisomal membrane. Peroxisomes' deficiencies lead to severe and often fatal inherited peroxisomal disorders (PD). PDs are usually classified in two groups. The first group is disorders of peroxisome biogenesis which include Zellweger syndrome, and the second group is single peroxisomal enzyme deficiencies.
